UDP-N-acetyl-alpha-D-glucosamine biosynthesis in Aurantiacibacter aquimixticola

Class: Nucleotide-sugar biosynthesis. Proteins placed by automatic annotation (unreviewed entries).

Sub-pathway: UDP-N-acetyl-alpha-D-glucosamine from N-acetyl-alpha-D-glucosamine 1-phosphate
Step 1 of 1: UDP-N-acetylglucosamine diphosphorylase (EC 2.7.7.23); glucosamine-1-phosphate N-acetyltransferase (EC 2.3.1.157). Genes: glmU (D6201_01190, A0A419RQW2)
  N-acetyl-alpha-D-glucosamine 1-phosphate + UTP + H(+) = UDP-N-acetyl-alpha-D-glucosamine + diphosphate [RHEA:13509]
  alpha-D-glucosamine 1-phosphate + acetyl-CoA = N-acetyl-alpha-D-glucosamine 1-phosphate + CoA + H(+) [RHEA:13725]
